# Amino sugar and nucleotide sugar metabolism - Ostreococcus lucimarinus
KEGG pathway olu00520
Organism: Ostreococcus lucimarinus (Eukaryotes > Plants > Green algae > Mamiellophyceae)
The steps and any description are KEGG's general ones. This genome's genes are matched to them by orthology.
Class: Metabolism > Glycan biosynthesis and metabolism

## UDP-GlcNAc biosynthesis, eukaryotes, Fru-6P => UDP-GlcNAc (module M00892, complete in this genome)
(1) D-Fructose 6-phosphate => D-Glucosamine 6-phosphate. L-Glutamine + D-Fructose 6-phosphate <=> L-Glutamate + D-Glucosamine 6-phosphate (R00768, EC 2.6.1.16). Catalysed by glutamine---fructose-6-phosphate transaminase (isomerizing): OSTLU_31870.
(2) D-Glucosamine 6-phosphate => N-Acetyl-D-glucosamine 6-phosphate. Acetyl-CoA + D-Glucosamine 6-phosphate <=> CoA + N-Acetyl-D-glucosamine 6-phosphate (R02058, EC 2.3.1.4). Catalysed by glucosamine-phosphate N-acetyltransferase: OSTLU_8888.
(3) N-Acetyl-D-glucosamine 6-phosphate <=> N-Acetyl-alpha-D-glucosamine 1-phosphate (R08193, EC 5.4.2.3). Catalysed by phosphoacetylglucosamine mutase: OSTLU_40572.
(4) N-Acetyl-alpha-D-glucosamine 1-phosphate => UDP-N-acetyl-alpha-D-glucosamine. UTP + N-Acetyl-alpha-D-glucosamine 1-phosphate <=> Diphosphate + UDP-N-acetyl-alpha-D-glucosamine (R00416, EC 2.7.7.23). Catalysed by UDP-N-acetylglucosamine/UDP-N-acetylgalactosamine diphosphorylase: OSTLU_26644.

## UDP-Glc biosynthesis, Glc => UDP-Glc (module M00549, complete in this genome)
(1) alpha-D-Glucose => alpha-D-Glucose 6-phosphate. ATP + alpha-D-Glucose <=> ADP + alpha-D-Glucose 6-phosphate (R01786, EC 2.7.1.2). Catalysed by glucokinase: glk (OSTLU_119474).
(2) alpha-D-Glucose 6-phosphate <=> D-Glucose 1-phosphate. D-Glucose 1-phosphate <=> alpha-D-Glucose 6-phosphate (R00959, EC 5.4.2.2). Catalysed by phosphoglucomutase: OSTLU_42958.
(3) D-Glucose 1-phosphate <=> UDP-glucose. UTP + D-Glucose 1-phosphate <=> Diphosphate + UDP-glucose (R00289, EC 2.7.7.64). Catalysed by UDP-sugar pyrophosphorylase: OSTLU_51241, OSTLU_52106.

## UDP-Xyl/L-Ara biosynthesis, UDP-Glc => UDP-Xyl => UDP-L-Ala (module M00997, complete in this genome)
(1) UDP-glucose => UDP-glucuronate. UDP-glucose + H2O + 2 NAD+ <=> UDP-glucuronate + 2 NADH + 2 H+ (R00286, EC 1.1.1.22). Catalysed by UDPglucose 6-dehydrogenase: OSTLU_27143, OSTLU_29766.
(2) UDP-glucuronate => UDP-D-xylose. UDP-glucuronate <=> UDP-D-xylose + CO2 (R01384, EC 4.1.1.35). Catalysed by UDP-glucuronate decarboxylase: OSTLU_43376, OSTLU_29801, OSTLU_33309.
(3) UDP-D-xylose <=> UDP-L-arabinose. UDP-L-arabinose <=> UDP-D-xylose (R01473, EC 5.1.3.5). Catalysed by UDP-arabinose 4-epimerase: OSTLU_4642.

## UDP-L-Ara biosynthesis, L-Ala => UDP-L-Ala (module M00998, complete in this genome)
(1) L-Arabinose => beta-L-Arabinose 1-phosphate. ATP + L-Arabinose <=> ADP + beta-L-Arabinose 1-phosphate (R01754, EC 2.7.1.46). Catalysed by L-arabinokinase: OSTLU_89290.
(2) beta-L-Arabinose 1-phosphate <=> UDP-L-arabinose. UTP + beta-L-Arabinose 1-phosphate <=> Diphosphate + UDP-L-arabinose (R03077, EC 2.7.7.64). Catalysed by UDP-sugar pyrophosphorylase: OSTLU_51241, OSTLU_52106.

## UDP-Galf biosynthesis, UDP-Glc => UDP-Galf (module M01004, complete in this genome)
(1) UDP-glucose <=> UDP-alpha-D-galactose (R00291, EC 5.1.3.2). Catalysed by UDP-glucose 4-epimerase: OSTLU_42345.
(2) UDP-alpha-D-galactose <=> UDP-alpha-D-galactofuranose (R00505, EC 5.4.99.9). Catalysed by UDP-galactopyranose mutase: OSTLU_42228, OSTLU_4114.

## UDP-GlcA biosynthesis, myo-inositol => GlcA => UDP-GlcA (module M00994, partly present)
(1) myo-Inositol => D-Glucuronate. Reaction R01184. No gene is listed for this step.
(2) D-Glucuronate => D-Glucuronate 1-phosphate. ATP + D-Glucuronate <=> ADP + D-Glucuronate 1-phosphate (R01476, EC 2.7.1.43). Catalysed by glucuronokinase: OSTLU_40817.
(3) D-Glucuronate 1-phosphate <=> UDP-glucuronate. UTP + D-Glucuronate 1-phosphate <=> Diphosphate + UDP-glucuronate (R01381, EC 2.7.7.64). Catalysed by UDP-sugar pyrophosphorylase: OSTLU_51241, OSTLU_52106.

## GDP-Man biosynthesis, Fru-6P => GDP-Man (module M01000, partly present)
(1) D-Fructose 6-phosphate <=> D-Mannose 6-phosphate. D-Mannose 6-phosphate <=> D-Fructose 6-phosphate (R00772, EC 5.3.1.8). Catalysed by mannose-6-phosphate isomerase: OSTLU_3605.
(2) D-Mannose 6-phosphate <=> D-Mannose 1-phosphate (R01818, EC 5.4.2.8). Catalysed by phosphomannomutase: OSTLU_39943.
(3) D-Mannose 1-phosphate <=> GDP-mannose. Reaction R00885. No gene is listed for this step.

## Further reactions
N-Acetyl-alpha-D-galactosamine 1-phosphate <=> UDP-N-acetyl-D-galactosamine. UTP + N-Acetyl-alpha-D-galactosamine 1-phosphate <=> Diphosphate + UDP-N-acetyl-D-galactosamine (R10183, EC 2.7.7.83). Catalysed by UDP-N-acetylglucosamine/UDP-N-acetylgalactosamine diphosphorylase: OSTLU_26644.
UDP-glucuronate <=> UDP-D-galacturonate (R01385, EC 5.1.3.6). Catalysed by UDP-glucuronate 4-epimerase: OSTLU_14357, OSTLU_18839.
Chitin => N-Acetyl-D-glucosamine. Chitin + H2O <=> N-Acetyl-D-glucosamine + Chitin (R01206, EC 3.2.1.14). Catalysed by chitinase: OSTLU_93383.
Chitin => Chitobiose. Chitin + H2O <=> Chitobiose + Chitin (R02334, EC 3.2.1.14). Catalysed by chitinase: OSTLU_93383.
alpha-D-Glucose 6-phosphate <=> beta-D-Fructose 6-phosphate (R02740, EC 5.3.1.9). Catalysed by glucose-6-phosphate isomerase: OSTLU_17428.
alpha-D-Glucose 6-phosphate <=> D-Fructose 6-phosphate (R13199, EC 5.3.1.9). Catalysed by glucose-6-phosphate isomerase: OSTLU_17428.
D-Glucose 1-phosphate <=> ADP-glucose. ATP + D-Glucose 1-phosphate <=> Diphosphate + ADP-glucose (R00948, EC 2.7.7.27). Catalysed by glucose-1-phosphate adenylyltransferase: OSTLU_35780, OSTLU_42209, OSTLU_32753.
UDP-glucose => UDP-6-sulfoquinovose. UDP-glucose + Sulfite <=> UDP-6-sulfoquinovose + H2O (R05775, EC 3.13.1.1). Catalysed by UDP-sulfoquinovose synthase: OSTLU_46754.
UDP-L-arabinose <=> UDP-L-arabinofuranose (R09009, EC 5.4.99.9). Catalysed by UDP-galactopyranose mutase: OSTLU_42228, OSTLU_4114.
GDP-mannose <=> GDP-L-galactose (R00889, EC 5.1.3.18). Catalysed by GDP-D-mannose 3', 5'-epimerase: OSTLU_18701.
GDP-mannose <=> GDP-L-gulose (R07672, EC 5.1.3.18). Catalysed by GDP-D-mannose 3', 5'-epimerase: OSTLU_18701.
alpha-D-Galactose 1-phosphate <=> UDP-alpha-D-galactose. UTP + alpha-D-Galactose 1-phosphate <=> Diphosphate + UDP-alpha-D-galactose (R00502, EC 2.7.7.64). Catalysed by UDP-sugar pyrophosphorylase: OSTLU_51241, OSTLU_52106.
GDP-L-fucose <=> GDP-4-dehydro-6-deoxy-D-mannose. GDP-L-fucose + NADP+ <=> GDP-4-dehydro-6-deoxy-D-mannose + NADPH + H+ (R05692, EC 1.1.1.271). Catalysed by GDP-L-fucose synthase: OSTLU_26810.
D-Fructose => D-Fructose 6-phosphate. ATP + D-Fructose <=> ADP + D-Fructose 6-phosphate (R00760, EC 2.7.1.4). Catalysed by fructokinase: OSTLU_32817.
alpha-D-Xylose 1-phosphate <=> UDP-D-xylose. UTP + alpha-D-Xylose 1-phosphate <=> Diphosphate + UDP-D-xylose (R01471, EC 2.7.7.64). Catalysed by UDP-sugar pyrophosphorylase: OSTLU_51241, OSTLU_52106.
N-Acetyl-D-galactosamine => N-Acetyl-alpha-D-galactosamine 1-phosphate. N-Acetyl-D-galactosamine + ATP <=> N-Acetyl-alpha-D-galactosamine 1-phosphate + ADP (R08967, EC 2.7.1.157). Catalysed by N-acetylgalactosamine kinase: OSTLU_31076.

## Other genes on the map
OSTLU_92236: predicted protein [K01097; EC 3.1.3.29]
OSTLU_6009: predicted protein [K00326; EC 1.6.2.2]
OSTLU_38305: predicted protein [K00326; EC 1.6.2.2]
OSTLU_28436: predicted protein [K12450; EC 4.2.1.76]
OSTLU_28493: predicted protein [K12450; EC 4.2.1.76]
OSTLU_43847: predicted protein [K01711; EC 4.2.1.47]

## Modules complete in this genome
UDP-Glc biosynthesis, Glc => UDP-Glc (M00549)
UDP-GlcNAc biosynthesis, eukaryotes, Fru-6P => UDP-GlcNAc (M00892)
UDP-L-Ara biosynthesis, L-Ala => UDP-L-Ala (M00998)
UDP-Xyl/L-Ara biosynthesis, UDP-Glc => UDP-Xyl => UDP-L-Ala (M00997)
UDP-GlcA/GalA biosynthesis, UDP-Glc => UDP-GlcA => UDP-GalA (M00999)
UDP-Galf biosynthesis, UDP-Glc => UDP-Galf (M01004)
